# Sulfur metabolism - Corynebacterium riegelii
KEGG pathway crie00920
Organism: Corynebacterium riegelii (Prokaryotes > Bacteria > Actinomycetota > Corynebacterium)
Projected from a reference pathway through KEGG orthologs, so not all of it need apply to this organism.
Only part of this genome's gene assignments is listed here.
Class: Metabolism > Energy metabolism

Sulfur is an essential element for life and the metabolism of organic sulfur compounds plays an important role in the global sulfur cycle. Sulfur occurs in various oxidation states ranging from +6 in sulfate to -2 in sulfide (H2S). Sulfate reduction can occur in both an energy consuming assimilatory pathway and an energy producing dissimilatory pathway. The assimilatory pathway, which is found in a wide range of organisms, produces reduced sulfur compounds for the biosynthesis of S-containing amino acids and does not lead to direct excretion of sulfide. In the dissimilatory pathway, which is restricted to obligatory anaerobic bacterial and archaeal lineages, sulfate (or sulfur) is the terminal electron acceptor of the respiratory chain producing large quantities of inorganic sulfide. Both pathways start from the activation of sulfate by reaction with ATP to form adenylyl sulfate (APS). In the assimilatory pathway APS is converted to 3'-phosphoadenylyl sulfate (PAPS) and then reduced to sulfite, and sulfite is further reduced to sulfide by the assimilatory sulfite reductase. In the dissimilatory pathway APS is directly reduced to sulfite, and sulfite is further reduced to sulfide by the dissimilatory sulfite reductase. The capacity for oxidation of sulfur is quite widespread among bacteria and archaea, comprising phototrophs and chemolithoautotrophs. The SOX (sulfur-oxidation) system is a well-known sulfur oxidation pathway and is found in both photosynthetic and non-photosynthetic sulfur-oxidizing bacteria. Green sulfur bacteria and purple sulfur bacteria carry out anoxygenic photosynthesis with reduced sulfur compounds such as sulfide and elemental sulfur, as well as thiosulfate (in some species with the SOX system), as the electron donor for photoautotrophic growth. In some chemolithoautotrophic sulfur oxidizers (such as Thiobacillus denitrificans), it has been suggested that dissimilatory sulfur reduction enzymes operate in the reverse direction, forming a sulfur oxidation pathway from sulfite to APS and then to sulfate.

Cysteine biosynthesis, serine => cysteine (module M00021, complete in this genome)
1. L-Serine => O-Acetyl-L-serine. L-Serine + Acetyl-CoA <=> O-Acetyl-L-serine + CoA (R00586, EC 2.3.1.30). Catalysed by serine O-acetyltransferase: AK829_12070.
2. O-Acetyl-L-serine + Hydrogen sulfide => L-Cysteine. O-Acetyl-L-serine + Hydrogen sulfide <=> L-Cysteine + Acetate (R00897, EC 2.5.1.47). Catalysed by cysteine synthase: AK829_12075.

Assimilatory sulfate reduction, sulfate => H2S (module M00176, partly present)
1. Sulfate <=> Adenylyl sulfate. ATP + Sulfate <=> Diphosphate + Adenylyl sulfate (R00529, EC 2.7.7.4). Catalysed by sulfate adenylyltransferase subunit 1: AK829_11145; sulfate adenylyltransferase subunit 2: AK829_11140.
2. Adenylyl sulfate => 3'-Phosphoadenylyl sulfate. Reaction R00509.
3. 3'-Phosphoadenylyl sulfate => Sulfite. Thioredoxin + 3'-Phosphoadenylyl sulfate <=> Thioredoxin disulfide + Sulfite + Adenosine 3',5'-bisphosphate (R02021, EC 1.8.4.8). Catalysed by phosphoadenosine phosphosulfate reductase: AK829_11135.
4. Sulfite <=> Hydrogen sulfide. Hydrogen sulfide + 6 Oxidized ferredoxin + 3 H2O <=> Sulfite + 6 Reduced ferredoxin + 6 H+ (R00859, EC 1.8.7.1). Catalysed by sulfite reductase (ferredoxin): AK829_11125.

Further reactions
3'-Phosphoadenylyl sulfate => Adenylyl sulfate. 3'-Phosphoadenylyl sulfate + H2O <=> Adenylyl sulfate + Orthophosphate (R00508, EC 3.1.3.7). Catalysed by 3'(2'), 5'-bisphosphate nucleotidase: AK829_06125; bifunctional oligoribonuclease and PAP phosphatase NrnA: AK829_02230.
O-Succinyl-L-homoserine + Hydrogen sulfide => Succinate + L-Homocysteine. O-Succinyl-L-homoserine + Hydrogen sulfide <=> L-Homocysteine + Succinate (R01288, EC 2.5.1.48). Catalysed by cystathionine gamma-synthase: AK829_00310.
Dimethyl sulfoxide => Dimethyl sulfide. Dimethyl sulfide + Menaquinone + H2O <=> Dimethyl sulfoxide + Menaquinol (R09501, EC 1.8.5.3). Catalysed by anaerobic dimethyl sulfoxide reductase subunit A: AK829_07915; anaerobic dimethyl sulfoxide reductase subunit B: AK829_07920.
Thiosulfate => Sulfite. Thiosulfate + Cyanide ion <=> Sulfite + Thiocyanate (R01931, EC 2.8.1.1). Catalysed by thiosulfate/3-mercaptopyruvate sulfurtransferase: AK829_07285, AK829_11350.
L-Homoserine => O-Succinyl-L-homoserine. Succinyl-CoA + L-Homoserine <=> CoA + O-Succinyl-L-homoserine (R01777, EC 2.3.1.46). Catalysed by homoserine O-acetyltransferase/O-succinyltransferase: AK829_07480.

Modules complete in this genome
Cysteine biosynthesis, serine => cysteine (M00021)
